Organism: Hordeum vulgare
Source: MapMan bin assignment (PLAZA 5.0)

Serpin (32):
Horvu_MOREX_1H01G458100 Horvu_MOREX_2H01G009400 Horvu_MOREX_2H01G031400 Horvu_MOREX_2H01G034600 Horvu_MOREX_2H01G559100 Horvu_MOREX_3H01G062200 Horvu_MOREX_3H01G072900 Horvu_MOREX_3H01G128100 Horvu_MOREX_3H01G447400 Horvu_MOREX_4H01G086900 Horvu_MOREX_4H01G087100 Horvu_MOREX_4H01G087200 Horvu_MOREX_4H01G103300 Horvu_MOREX_4H01G103800 Horvu_MOREX_4H01G104000 Horvu_MOREX_4H01G361200 Horvu_MOREX_4H01G361300 Horvu_MOREX_4H01G463700 Horvu_MOREX_5H01G468800 Horvu_MOREX_5H01G487800 Horvu_MOREX_5H01G597700 Horvu_MOREX_5H01G597800 Horvu_MOREX_5H01G641500 Horvu_MOREX_5H01G663600 Horvu_MOREX_5H01G663700
Horvu_MOREX_5H01G665700 Horvu_MOREX_6H01G050100 Horvu_MOREX_6H01G050500 Horvu_MOREX_6H01G050600 Horvu_MOREX_7H01G043300 Horvu_MOREX_7H01G060100 Horvu_MOREX_7H01G256500

Kunitz (4):
Horvu_MOREX_1H01G535400, Horvu_MOREX_1H01G535600, Horvu_MOREX_2H01G551500, Horvu_MOREX_3H01G679300

Bowman-Birk (13):
Horvu_MOREX_3H01G028800, Horvu_MOREX_3H01G028700, Horvu_MOREX_3H01G030200, Horvu_MOREX_3H01G028500, Horvu_MOREX_1H01G048400, Horvu_MOREX_3H01G030000, Horvu_MOREX_3H01G028600, Horvu_MOREX_5H01G681000, Horvu_MOREX_3H01G029000, Horvu_MOREX_4H01G450400, Horvu_MOREX_3H01G029900, Horvu_MOREX_3H01G030300, Horvu_MOREX_6H01G095700

PR6 (26):
Horvu_MOREX_1H01G024800 Horvu_MOREX_1H01G027800 Horvu_MOREX_1H01G027900 Horvu_MOREX_1H01G028100 Horvu_MOREX_1H01G028200 Horvu_MOREX_1H01G077600 Horvu_MOREX_1H01G077700 Horvu_MOREX_1H01G077800 Horvu_MOREX_1H01G078200 Horvu_MOREX_1H01G078400 Horvu_MOREX_1H01G078800 Horvu_MOREX_1H01G122700 Horvu_MOREX_2H01G190000 Horvu_MOREX_2H01G190200 Horvu_MOREX_2H01G190500 Horvu_MOREX_2H01G190700 Horvu_MOREX_3H01G096400 Horvu_MOREX_3H01G096500 Horvu_MOREX_3H01G096800 Horvu_MOREX_3H01G103900 Horvu_MOREX_5H01G443300 Horvu_MOREX_5H01G670100 Horvu_MOREX_6H01G080500 Horvu_MOREX_6H01G080600 Horvu_MOREX_7H01G189200
Horvu_MOREX_7H01G274700

Cystatin (12):
Horvu_MOREX_3H01G580500, Horvu_MOREX_2H01G780600, Horvu_MOREX_2H01G148000, Horvu_MOREX_2H01G780800, Horvu_MOREX_2H01G780900, Horvu_MOREX_7H01G470400, Horvu_MOREX_1H01G399500, Horvu_MOREX_3H01G419800, Horvu_MOREX_1H01G433100, Horvu_MOREX_3H01G248100, Horvu_MOREX_4H01G393200, Horvu_MOREX_3H01G478600

MapMan bin: Protein homeostasis > proteolysis > protease inhibitor activities
Identifier: 19.4.6
Parent bin: Protein homeostasis > proteolysis
Child terms with annotated genes: Protein homeostasis > proteolysis > protease inhibitor activities > Serpin protease inhibitor (32); Protein homeostasis > proteolysis > protease inhibitor activities > Kunitz protease inhibitor (4); Protein homeostasis > proteolysis > protease inhibitor activities > Bowman-Birk protease inhibitor (13); Protein homeostasis > proteolysis > protease inhibitor activities > PR6 protease inhibitor (26); Protein homeostasis > proteolysis > protease inhibitor activities > Cystatin protease inhibitor (12)
